A KEGG organism pathway
Organism: Achromobacter spanius (Prokaryotes > Bacteria > Betaproteobacteria > Achromobacter)
The steps and any description are KEGG's general ones. This genome's genes are matched to them by orthology.

Reaction sequence 1 (genes listed for only part of it)
Step 1: Phenylacetic acid => Phenylacetyl-CoA. ATP + Phenylacetic acid + CoA <=> AMP + Diphosphate + Phenylacetyl-CoA (R02539, EC 6.2.1.30). Catalysed by phenylacetate-CoA ligase: paaF (CVS48_27270).
Step 2: Phenylacetyl-CoA => 2-(1,2-Epoxy-1,2-dihydrophenyl)acetyl-CoA. Phenylacetyl-CoA + Oxygen + NADPH + H+ <=> 2-(1,2-Epoxy-1,2-dihydrophenyl)acetyl-CoA + H2O + NADP+ (R09838, EC 1.14.13.149). Catalysed by ring-1,2-phenylacetyl-CoA epoxidase subunit PaaA: CVS48_27310; ring-1,2-phenylacetyl-CoA epoxidase subunit PaaB: CVS48_27305; ring-1,2-phenylacetyl-CoA epoxidase subunit PaaC: paaI (CVS48_27300); ring-1,2-phenylacetyl-CoA epoxidase subunit PaaD: paaJ (CVS48_27295); ring-1,2-phenylacetyl-CoA epoxidase subunit PaaE: paaK (CVS48_27290).
Step 3: 2-(1,2-Epoxy-1,2-dihydrophenyl)acetyl-CoA <=> 2-Oxepin-2(3H)-ylideneacetyl-CoA (R09837, EC 5.3.3.18). Catalysed by 2-(1,2-epoxy-1,2-dihydrophenyl)acetyl-CoA isomerase: CVS48_01870, CVS48_21870, paaB (CVS48_27280).
Step 4: 2-Oxepin-2(3H)-ylideneacetyl-CoA => 3-Oxo-5,6-dehydrosuberyl-CoA semialdehyde. Reaction R09836. No gene is listed for this step.
Step 5: 3-Oxo-5,6-dehydrosuberyl-CoA semialdehyde => 3-Oxo-5,6-dehydrosuberyl-CoA. Reaction R09820. No gene is listed for this step.
Step 6: 3-Oxo-5,6-dehydrosuberyl-CoA => 5-Carboxy-2-pentenoyl-CoA. 3-Oxo-5,6-dehydrosuberyl-CoA + CoA <=> 5-Carboxy-2-pentenoyl-CoA + Acetyl-CoA (R09839, EC 2.3.1.223). Catalysed by 2-(1,2-epoxy-1,2-dihydrophenyl)acetyl-CoA isomerase: CVS48_01870, CVS48_21870, paaB.
Step 7: 5-Carboxy-2-pentenoyl-CoA => (3S)-3-Hydroxyadipyl-CoA. 5-Carboxy-2-pentenoyl-CoA + H2O <=> (3S)-3-Hydroxyadipyl-CoA (R06942, EC 4.2.1.17). Catalysed by enoyl-CoA hydratase: CVS48_04135.
Step 8: (3S)-3-Hydroxyadipyl-CoA => 3-Oxoadipyl-CoA. (3S)-3-Hydroxyadipyl-CoA + NAD+ <=> 3-Oxoadipyl-CoA + NADH + H+ (R06941, EC 1.1.1.157). Catalysed by 3-hydroxybutyryl-CoA dehydrogenase: CVS48_03955, CVS48_09225, CVS48_15780, CVS48_23020.
Step 9: 3-Oxoadipyl-CoA => Succinyl-CoA. Reaction R00829. No gene is listed for this step.

Further reactions
trans-Cinnamate => cis-3-(3-Carboxyethenyl)-3,5-cyclohexadiene-1,2-diol. trans-Cinnamate + Oxygen + NADH + H+ <=> cis-3-(3-Carboxyethenyl)-3,5-cyclohexadiene-1,2-diol + NAD+ (R06783, EC 1.14.12.19). Catalysed by 3-phenylpropionate/trans-cinnamate dioxygenase ferredoxin reductase component: CVS48_18675.
trans-3-Hydroxycinnamate => trans-2,3-Dihydroxycinnamate. trans-3-Hydroxycinnamate + Oxygen + NADH + H+ <=> trans-2,3-Dihydroxycinnamate + H2O + NAD+ (R06787, EC 1.14.13.127). Catalysed by 3-(3-hydroxy-phenyl)propionate hydroxylase: CVS48_02035, CVS48_10815.
3-(3-Hydroxyphenyl)propanoic acid => 3-(2,3-Dihydroxyphenyl)propanoate. 3-(3-Hydroxyphenyl)propanoic acid + Oxygen + NADH + H+ <=> 3-(2,3-Dihydroxyphenyl)propanoate + H2O + NAD+ (R06786, EC 1.14.13.127). Catalysed by 3-(3-hydroxy-phenyl)propionate hydroxylase: CVS48_02035, CVS48_10815.
Phenylpropanoate => cis-3-(Carboxy-ethyl)-3,5-cyclo-hexadiene-1,2-diol. Phenylpropanoate + Oxygen + NADH + H+ <=> cis-3-(Carboxy-ethyl)-3,5-cyclo-hexadiene-1,2-diol + NAD+ (R06782, EC 1.14.12.19). Catalysed by 3-phenylpropionate/trans-cinnamate dioxygenase ferredoxin reductase component: CVS48_18675.
Phenylacetyl-CoA => Phenylacetic acid. Phenylacetyl-CoA + H2O <=> Phenylacetic acid + CoA (R09840, EC 3.1.2.-). Catalysed by acyl-CoA thioesterase: paaD (CVS48_27275).
Phenylpyruvate <=> L-Phenylalanine. L-Phenylalanine + 2-Oxoglutarate <=> Phenylpyruvate + L-Glutamate (R00694, EC 2.6.1.1, 2.6.1.57, 2.6.1.9). Catalysed by aspartate aminotransferase: CVS48_03290, CVS48_17890, CVS48_18070, CVS48_20250; histidinol-phosphate aminotransferase: CVS48_05105, CVS48_14720, CVS48_27515; aromatic-amino-acid transaminase: CVS48_21950.
D-Phenylalanine => Phenylpyruvate. D-Phenylalanine + H2O + Quinone <=> Phenylpyruvate + Ammonia + Hydroquinone (R01374, EC 1.4.5.1). Catalysed by D-amino-acid dehydrogenase: CVS48_03525, CVS48_14555, CVS48_15505, CVS48_19960, CVS48_23030.
Phenylpyruvate => 2-Hydroxyphenylacetate. Phenylpyruvate + Oxygen <=> 2-Hydroxyphenylacetate + CO2 (R01372, EC 1.13.11.27). Catalysed by 4-hydroxyphenylpyruvate dioxygenase: hppD (CVS48_02570).
Phenylacetaldehyde <=> Phenylacetic acid. Phenylacetaldehyde + NAD+ + H2O <=> Phenylacetic acid + NADH + H+ (R02536, EC 1.2.1.39). Catalysed by phenylacetaldehyde dehydrogenase: CVS48_14405.
D-Phenylalanine <=> Phenylpyruvate. D-Phenylalanine + 2-Oxoglutarate <=> Phenylpyruvate + D-Glutamate (R01582, EC 2.6.1.21). Catalysed by D-alanine transaminase: CVS48_07200.
2-Phenylacetamide => Phenylacetic acid. 2-Phenylacetamide + H2O <=> Phenylacetic acid + Ammonia (R02540, EC 3.5.1.4). Catalysed by amidase: CVS48_05280, CVS48_13395, CVS48_18505, CVS48_20700, CVS48_26025, CVS48_26215.

Compounds on the reference map, across all species
Pyruvate; Acetyl-CoA; Succinate; L-Phenylalanine; L-Tyrosine; Acetaldehyde; Succinyl-CoA; Fumarate; Phenylpyruvate; trans-Cinnamate; Benzoyl-CoA; Phenylacetyl-CoA; 2-Hydroxy-2,4-pentadienoate; Phenylacetaldehyde; 4-Hydroxyphenylacetate; 3-(2-Hydroxyphenyl)propanoate; trans-2-Hydroxycinnamate; alpha-Oxo-benzeneacetic acid; 3-Oxoadipyl-CoA; D-Phenylalanine; 2-Phenylacetamide; 2-Hydroxy-3-phenylpropenoate; N-Acetyl-L-phenylalanine; 4-Hydroxy-2-oxopentanoate; 3-(2,3-Dihydroxyphenyl)propanoate; Phenylacetylglutamine; 2-Hydroxy-6-oxonona-2,4-diene-1,9-dioate; Phenethylamine; 3-Hydroxyphenylacetate; Phenylacetylglycine; Phenyllactate; Phenylpropanoate; 2-Hydroxyphenylacetate; Phenylethyl alcohol; 2,6-Dihydroxyphenylacetate; Phenylacetic acid; 3-(3-Hydroxyphenyl)propanoic acid; cis-3-(Carboxy-ethyl)-3,5-cyclo-hexadiene-1,2-diol; trans-3-Hydroxycinnamate; cis-3-(3-Carboxyethenyl)-3,5-cyclohexadiene-1,2-diol; trans-2,3-Dihydroxycinnamate; 2-Hydroxy-6-ketononatrienedioate; 5-Carboxy-2-pentenoyl-CoA; (3S)-3-Hydroxyadipyl-CoA; Phenylglyoxylyl-CoA; 3-Oxo-5,6-dehydrosuberyl-CoA; 3-Oxo-5,6-dehydrosuberyl-CoA semialdehyde; 2-Oxepin-2(3H)-ylideneacetyl-CoA; 2-(1,2-Epoxy-1,2-dihydrophenyl)acetyl-CoA; Polyporic acid; Ascocorynin

This pathway is Phenylalanine metabolism - Achromobacter spanius.
KEGG pathway asw00360
Class: Metabolism > Amino acid metabolism

Related pathways
Glycolysis / Gluconeogenesis; Citrate cycle (TCA cycle); Tyrosine metabolism; Benzoate degradation; Phenylalanine, tyrosine and tryptophan biosynthesis; Styrene degradation
